Cofactor and Prosthetic Group Biosynthesis in Phormidium tenue NIES 30
Subsystem of EMBL GEMs Phormidium tenue NIES 30, a genome-scale metabolic model of Phormidium tenue NIES 30. It holds 118 reactions and 104 genes.
The model file names no subsystems; reactions are grouped by the subsystem or pathway that their identifiers have in BiGG, VMH, KEGG or MetaCyc, so a group may be only a fragment of its pathway.

1. 4-aminobenzoate synthase, EC 4.1.3.38
   4-amino-4-deoxychorismate => 4-Aminobenzoate + H+ + Pyruvate  (cytosol)
   Genes: WP_073609894.1 or WP_073610446.1

2. 1-deoxy-D-xylulose 5-phosphate synthase, EC 2.2.1.7
   Glyceraldehyde 3-phosphate + H+ + Pyruvate => CO2 + 1-deoxy-D-xylulose 5-phosphate  (cytosol)
   Genes: WP_073610280.1

3. 1-deoxy-D-xylulose reductoisomerase, EC 1.1.1.267
   1-deoxy-D-xylulose 5-phosphate + H+ + Nicotinamide adenine dinucleotide phosphate - reduced => 2-C-methyl-D-erythritol 4-phosphate + Nicotinamide adenine dinucleotide phosphate  (cytosol)
   Genes: WP_073607176.1

4. 2-C-methyl-D-erythritol 4-phosphate cytidylyltransferase, EC 2.7.7.60
   2-C-methyl-D-erythritol 4-phosphate + CTP + H+ => 4-(cytidine 5'-diphospho)-2-C-methyl-D-erythritol + Diphosphate  (cytosol)
   Genes: WP_073606727.1

5. 4-(cytidine 5'-diphospho)-2-C-methyl-D-erythritol kinase, EC 2.7.1.148
   4-(cytidine 5'-diphospho)-2-C-methyl-D-erythritol + ATP => 2-phospho-4-(cytidine 5'-diphospho)-2-C-methyl-D-erythritol + ADP + H+  (cytosol)
   Genes: WP_073610229.1

6. 2-C-methyl-D-erythritol 2,4-cyclodiphosphate synthase, EC 4.6.1.12
   2-phospho-4-(cytidine 5'-diphospho)-2-C-methyl-D-erythritol => 2-C-methyl-D-erythritol 2,4-cyclodiphosphate + CMP  (cytosol)
   Genes: WP_073609969.1

7. Pyridoxine 5'-phosphate synthase
   1-deoxy-D-xylulose 5-phosphate + Nicotinamide adenine dinucleotide + O-Phospho-4-hydroxy-L-threonine => CO2 + H+ + 2 H2O + Nicotinamide adenine dinucleotide - reduced + Pyridoxine 5'-phosphate + Phosphate  (cytosol)
   Genes: WP_073610905.1

8. Pyridoxine 5'-phosphate oxidase, EC 1.4.3.5
   O2 + Pyridoxine 5'-phosphate => Hydrogen peroxide + Pyridoxal 5'-phosphate  (cytosol)
   Genes: WP_073608700.1 or WP_073608803.1 or WP_073611121.1

9. D-alanine transaminase
   D-Alanine + Pyridoxal 5'-phosphate => Pyridoxamine 5'-phosphate + Pyruvate  (cytosol)

10. Hypothetical enyme, EC 3.1.3.74
   H2O + Pyridoxamine 5'-phosphate => Phosphate + Pyridoxamine  (cytosol)
   Genes: WP_073609895.1

11. Pyridoxamine kinase, EC 2.7.1.35
   ATP + Pyridoxamine => ADP + H+ + Pyridoxamine 5'-phosphate  (cytosol)

12. Pyridoxamine 5'-phosphate oxidase, EC 1.4.3.5
   H2O + O2 + Pyridoxamine 5'-phosphate => Hydrogen peroxide + Ammonium + Pyridoxal 5'-phosphate  (cytosol)
   Genes: WP_073608700.1 or WP_073608803.1 or WP_073611121.1

13. Pyridoxal 5-phosphate phosphatase, EC 3.1.3.74
   H2O + Pyridoxal 5'-phosphate => Phosphate + Pyridoxal  (cytosol)
   Genes: WP_073606579.1 or WP_073609895.1

14. Pyridoxal kinase, EC 2.7.1.35
   ATP + Pyridoxal => ADP + H+ + Pyridoxal 5'-phosphate  (cytosol)

15. Pyridoxine 5-phosphate phosphatase, EC 3.1.3.74
   H2O + Pyridoxine 5'-phosphate => Phosphate + Pyridoxine  (cytosol)
   Genes: WP_073606579.1 or WP_073609895.1

16. Thiazole phosphate synthesis
   ATP + L-Cysteine + 1-deoxy-D-xylulose 5-phosphate + L-Tyrosine => 4-Methyl-5-(2-phosphoethyl)-thiazole + L-Alanine + AMP + CO2 + H+ + H2O + Diphosphate + 4-Hydroxy-benzyl alcohol  (cytosol)
   Genes: WP_073607732.1 or WP_073609359.1

17. Thiamine-phosphate diphosphorylase, EC 2.5.1.3
   2-Methyl-4-amino-5-hydroxymethylpyrimidine diphosphate + 4-Methyl-5-(2-phosphoethyl)-thiazole + H+ => Diphosphate + Thiamin monophosphate  (cytosol)
   Genes: WP_073609262.1 or WP_073609850.1

18. Thiamine-phosphate kinase, EC 2.7.4.16
   ATP + Thiamin monophosphate => ADP + Thiamine diphosphate  (cytosol)
   Genes: WP_073608362.1 or WP_073609938.1

19. 2-oxoglutarate decarboxylase, EC 4.1.1.71
   2-Oxoglutarate + H+ + Thiamine diphosphate => CO2 + Succinate semialdehyde-thiamin diphosphate anion  (cytosol)
   Genes: WP_073610097.1

20. 2-succinyl-6-hydroxy-2,4-cyclohexadiene 1-carboxylate synthase
   Isochorismate + Succinate semialdehyde-thiamin diphosphate anion => 2-Succinyl-6-hydroxy-2,4-cyclohexadiene-1-carboxylate + Pyruvate + Thiamine diphosphate  (cytosol)
   Genes: WP_073610097.1

21. O-succinylbenzoate-CoA synthase, EC 4.2.1.113
   2-Succinyl-6-hydroxy-2,4-cyclohexadiene-1-carboxylate => H2O + O-Succinylbenzoate  (cytosol)
   Genes: WP_073607700.1

22. O-succinylbenzoate-CoA ligase, EC 6.2.1.26
   ATP + Coenzyme A + O-Succinylbenzoate => AMP + Diphosphate + O-Succinylbenzoyl-CoA  (cytosol)
   Genes: WP_073607701.1

23. Naphthoate synthase, EC 4.1.3.36
   O-Succinylbenzoyl-CoA => Coenzyme A + 1,4-Dihydroxy-2-naphthoate  (cytosol)
   Genes: WP_073608065.1

24. 1,4-dihydroxy-2-naphthoate octaprenyltransferase
   1,4-Dihydroxy-2-naphthoate + All-trans-Octaprenyl diphosphate => 2-Demethylmenaquinone 8 + CO2 + H+ + Diphosphate  (cytosol)

25. Acidphosphatase, EC 3.1.3.2
   2 H2O + Thiamine diphosphate => H+ + 2 Phosphate + Thiamin  (cytosol)

26. S-adenosylmethione:2-demthylmenaquinole methyltransferase (menaquinone 8), EC 2.1.1.163
   2-Demethylmenaquinol 8 + S-Adenosyl-L-methionine => S-Adenosyl-L-homocysteine + H+ + Menaquinol 8  (cytosol)
   Genes: WP_073609164.1 or WP_073609423.1

27. 5-amino-6-(5-phosphoribosylamino)uracil reductase, EC 1.1.1.193
   5-Amino-6-(5'-phosphoribosylamino)uracil + H+ + Nicotinamide adenine dinucleotide phosphate - reduced => 5-Amino-6-(5'-phosphoribitylamino)uracil + Nicotinamide adenine dinucleotide phosphate  (cytosol)
   Genes: WP_073610108.1

28. Pyrimidine phosphatase, EC 3.1.3.-
   5-Amino-6-(5'-phosphoribitylamino)uracil + H2O => 4-(1-D-Ribitylamino)-5-aminouracil + Phosphate  (cytosol)

29. Riboflavin synthase, EC 2.5.1.78
   4-(1-D-Ribitylamino)-5-aminouracil + 3,4-dihydroxy-2-butanone 4-phosphate => 6,7-Dimethyl-8-(1-D-ribityl)lumazine + 2 H2O + Phosphate  (cytosol)
   Genes: WP_073608304.1

30. Riboflavin synthase, EC 2.5.1.9
   2 6,7-Dimethyl-8-(1-D-ribityl)lumazine => 4-(1-D-Ribitylamino)-5-aminouracil + Riboflavin  (cytosol)
   Genes: WP_073610504.1

31. Riboflavin kinase, EC 2.7.1.26
   ATP + Riboflavin => ADP + FMN + H+  (cytosol)
   Genes: WP_073607334.1

32. FMN adenylyltransferase, EC 2.7.7.2
   ATP + FMN + H+ => Flavin adenine dinucleotide oxidized + Diphosphate  (cytosol)
   Genes: WP_073607334.1

33. FMN reductase, EC 1.5.1.42
   FMN + H+ + Nicotinamide adenine dinucleotide - reduced => Reduced FMN + Nicotinamide adenine dinucleotide  (cytosol)
   Genes: WP_073608852.1 or WP_073610734.1

34. FMN reductase, EC 1.5.1.39
   FMN + H+ + Nicotinamide adenine dinucleotide phosphate - reduced => Reduced FMN + Nicotinamide adenine dinucleotide phosphate  (cytosol)
   Genes: WP_073610734.1

35. Aspartate 1-decarboxylase, EC 4.1.1.15
   L-Aspartate + H+ => Beta-Alanine + CO2  (cytosol)
   Genes: WP_073609611.1

36. Pantothenate synthase, EC 6.3.2.1
   Beta-Alanine + ATP + (R)-Pantoate => AMP + H+ + (R)-Pantothenate + Diphosphate  (cytosol)
   Genes: WP_073606477.1

37. Pantothenate kinase, EC 2.7.1.33
   ATP + (R)-Pantothenate => D-4'-Phosphopantothenate + ADP + H+  (cytosol)
   Genes: WP_073608181.1

38. L-aspartate oxidase
   L-Aspartate + Ubiquinone-8 => H+ + Iminoaspartate + Ubiquinol-8  (cytosol)
   Genes: WP_084173114.1

39. Quinolinate synthase, EC 2.5.1.72
   Dihydroxyacetone phosphate + Iminoaspartate => 2 H2O + Phosphate + Quinolinate  (cytosol)
   Genes: WP_073606631.1

40. Nicotinate-nucleotide diphosphorylase (carboxylating), EC 2.4.2.19
   2 H+ + 5-Phospho-alpha-D-ribose 1-diphosphate + Quinolinate => CO2 + Nicotinate D-ribonucleotide + Diphosphate  (cytosol)
   Genes: WP_073610204.1

41. L-aspartate oxidase
   L-Aspartate + Menaquinone 8 => H+ + Iminoaspartate + Menaquinol 8  (cytosol)
   Genes: WP_084173114.1

42. L-aspartate oxidase, EC 1.5.99
   L-Aspartate + Fumarate => H+ + Iminoaspartate + Succinate  (cytosol)
   Genes: WP_084173114.1

43. L-aspartate oxidase, EC 1.4.3.16
   L-Aspartate + O2 => H+ + Hydrogen peroxide + Iminoaspartate  (cytosol)
   Genes: WP_084173114.1

44. Biotin synthase, EC 2.8.1.6
   Dethiobiotin + 2 Sulfur <=> Biotin + Hydrogen sulfide  (cytosol)

45. Chorismate pyruvate lyase, EC 4.1.3.40
   Chorismate => 4-Hydroxybenzoate + Pyruvate  (cytosol)

46. Hydroxybenzoate octaprenyltransferase, EC 2.5.1.39
   4-Hydroxybenzoate + All-trans-Octaprenyl diphosphate => 3-Octaprenyl-4-hydroxybenzoate + Diphosphate  (cytosol)
   Genes: WP_073610327.1

47. Octaprenyl-hydroxybenzoate decarboxylase, EC 4.1.1.98
   3-Octaprenyl-4-hydroxybenzoate + H+ => 2-Octaprenylphenol + CO2  (cytosol)
   Genes: WP_073606874.1 or WP_073610054.1

48. 2-Octaprenylphenol hydroxylase
   2-Octaprenylphenol + 0.5 O2 => 2-Octaprenyl-6-hydroxyphenol  (cytosol)
   Genes: WP_073608425.1 or WP_073610106.1

49. 3,4-Dihydroxy-2-butanone-4-phosphate synthase, EC 4.1.99.12
   D-Ribulose 5-phosphate => 3,4-dihydroxy-2-butanone 4-phosphate + Formate + H+  (cytosol)
   Genes: WP_073606550.1 or WP_073607001.1

50. Dihydrofolate synthase, EC 6.3.2.17
   ATP + Dihydropteroate + L-Glutamate => ADP + 7,8-Dihydrofolate + H+ + Phosphate  (cytosol)
   Genes: WP_073607707.1

51. Dihydrofolate reductase, EC 1.5.1.3
   7,8-Dihydrofolate + H+ + Nicotinamide adenine dinucleotide phosphate - reduced <=> Nicotinamide adenine dinucleotide phosphate + 5,6,7,8-Tetrahydrofolate  (cytosol)
   Genes: WP_073606551.1

52. 1-hydroxy-2-methyl-2-(E)-butenyl 4-diphosphate reductase (dmpp), EC 1.17.1.2
   H+ + 1-hydroxy-2-methyl-2-(E)-butenyl 4-diphosphate + Nicotinamide adenine dinucleotide - reduced => Dimethylallyl diphosphate + H2O + Nicotinamide adenine dinucleotide  (cytosol)
   Genes: WP_073607448.1

53. Dimethylallyltranstransferase, EC 2.5.1.1
   Dimethylallyl diphosphate + Isopentenyl diphosphate => Geranyl diphosphate + Diphosphate  (cytosol)
   Genes: WP_073608435.1 or WP_073609888.1

54. Geranyltranstransferase, EC 2.5.1.10
   Geranyl diphosphate + Isopentenyl diphosphate => Farnesyl diphosphate + Diphosphate  (cytosol)
   Genes: WP_073609888.1 or WP_073609946.1

55. Heme O synthase, EC 2.5.1.-
   Farnesyl diphosphate + H2O + Protoheme => Heme O + Diphosphate  (cytosol)
   Genes: WP_073606804.1

56. Octaprenyl pyrophosphate synthase, EC 2.5.1.90
   Farnesyl diphosphate + 5 Isopentenyl diphosphate => All-trans-Octaprenyl diphosphate + 5 Diphosphate  (cytosol)
   Genes: WP_073609888.1

57. Isopentenyl-diphosphate D-isomerase, EC 5.3.3.2
   Isopentenyl diphosphate <=> Dimethylallyl diphosphate  (cytosol)
   Genes: WP_073608905.1

58. Erythrose 4-phosphate dehydrogenase, EC 1.2.1.72
   D-Erythrose 4-phosphate + H2O + Nicotinamide adenine dinucleotide <=> 4-Phospho-D-erythronate + 2 H+ + Nicotinamide adenine dinucleotide - reduced  (cytosol)
   Genes: WP_073609320.1

59. Erythronate 4-phosphate (4per) dehydrogenase, EC 1.1.1.290
   4-Phospho-D-erythronate + Nicotinamide adenine dinucleotide <=> H+ + Nicotinamide adenine dinucleotide - reduced + 2-Oxo-3-hydroxy-4-phosphobutanoate  (cytosol)

60. O-Phospho-4-hydroxy-L-threonine:2-oxoglutarate aminotransferase, EC 2.6.1.52
   L-Glutamate + 2-Oxo-3-hydroxy-4-phosphobutanoate <=> 2-Oxoglutarate + O-Phospho-4-hydroxy-L-threonine  (cytosol)

61. GDP diphosphokinase, EC 2.7.6.5
   ATP + GDP => AMP + H+ + Guanosine 3',5'-bis(diphosphate)  (cytosol)
   Genes: WP_073610870.1 or WP_073611305.1

62. Guanosine-3',5'-bis(diphosphate) 3'-diphosphatase, EC 3.1.7.2
   H2O + Guanosine 3',5'-bis(diphosphate) => GDP + Diphosphate  (cytosol)
   Genes: WP_073611305.1

63. Gamma-glutamylcysteine synthetase, EC 6.3.2.2
   ATP + L-Cysteine + L-Glutamate => ADP + Gamma-L-Glutamyl-L-cysteine + H+ + Phosphate  (cytosol)
   Genes: WP_073606414.1

64. Glutathione synthetase, EC 6.3.2.3
   ATP + Gamma-L-Glutamyl-L-cysteine + Glycine => ADP + Reduced glutathione + H+ + Phosphate  (cytosol)
   Genes: WP_073609469.1

65. Formaldehyde glutathione ligase (spontaneous), EC 4.4.1.22
   Formaldehyde + Reduced glutathione <=> Hydroxymethylglutathione  (cytosol)
   Genes: none (spontaneous)

66. Formaldehyde dehydrogenase, EC 1.1.1, 1.1.1.284
   Hydroxymethylglutathione + Nicotinamide adenine dinucleotide <=> S-Formylglutathione + H+ + Nicotinamide adenine dinucleotide - reduced  (cytosol)
   Genes: WP_073609326.1

67. S-Formylglutathione hydralase, EC 3.1.2.12
   S-Formylglutathione + H2O => Formate + Reduced glutathione + H+  (cytosol)
   Genes: WP_073609327.1

68. Glutathione oxidoreductase, EC 1.8.1.7
   Oxidized glutathione + H+ + Nicotinamide adenine dinucleotide phosphate - reduced <=> 2 Reduced glutathione + Nicotinamide adenine dinucleotide phosphate  (cytosol)
   Genes: WP_073606590.1

69. Glutathione hydralase (periplasmic), EC 3.4.19, 3.4.19.13
   Reduced glutathione + H2O => Cys-Gly + L-Glutamate  (periplasm)
   Genes: WP_073606414.1

70. GTP cyclohydrolase I, EC 3.5.4.16
   GTP + H2O => 2-Amino-4-hydroxy-6-(erythro-1,2,3-trihydroxypropyl)dihydropteridine triphosphate + Formate + H+  (cytosol)
   Genes: WP_073606658.1 or WP_073607435.1

71. Dihydroneopterin triphosphate pyrophosphatase, EC 3.6.1.67
   2-Amino-4-hydroxy-6-(erythro-1,2,3-trihydroxypropyl)dihydropteridine triphosphate + H2O => Dihydroneopterin monophosphate + H+ + Diphosphate  (cytosol)
   Genes: WP_073606625.1 or WP_073606693.1 or WP_084173071.1

72. Dihydroneopterin monophosphate dephosphorylase, EC 3.6.1.-
   Dihydroneopterin monophosphate + H2O => Dihydroneopterin + Phosphate  (cytosol)
   Genes: WP_073606625.1 or WP_084172810.1

73. GTP diphosphokinase, EC 2.7.6.5
   ATP + GTP => AMP + Guanosine 3'-diphosphate 5'-triphosphate + H+  (cytosol)
   Genes: WP_073610870.1 or WP_073611305.1

74. Guanosine 3'-diphosphate 5'-triphosphate 3'-diphosphatase, EC 3.1.7.2
   Guanosine 3'-diphosphate 5'-triphosphate + H2O => GTP + Diphosphate  (cytosol)
   Genes: WP_073611305.1

75. Hydroxyethylthiazole kinase, EC 2.7.1.50
   4-Methyl-5-(2-hydroxyethyl)-thiazole + ATP => 4-Methyl-5-(2-phosphoethyl)-thiazole + ADP + H+  (cytosol)

76. Hydroxymethylpyrimidine kinase (ATP), EC 2.7.1.49
   4-Amino-5-hydroxymethyl-2-methylpyrimidine + ATP => 4-Amino-2-methyl-5-phosphomethylpyrimidine + ADP + H+  (cytosol)
   Genes: WP_073609850.1

77. Phosphomethylpyrimidine kinase, EC 2.7.4.7
   4-Amino-2-methyl-5-phosphomethylpyrimidine + ATP => 2-Methyl-4-amino-5-hydroxymethylpyrimidine diphosphate + ADP  (cytosol)
   Genes: WP_073609850.1

78. Isochorismate synthase, EC 5.4.4.2
   Chorismate <=> Isochorismate  (cytosol)
   Genes: WP_073610096.1

79. Isochorismatase, EC 3.3.2.1
   H2O + Isochorismate => 2,3-Dihydro-2,3-dihydroxybenzoate + Pyruvate  (cytosol)

80. 2,3-dihydro-2,3-dihydroxybenzoate dehydrogenase, EC 1.3.1.28
   2,3-Dihydro-2,3-dihydroxybenzoate + Nicotinamide adenine dinucleotide <=> 2,3-Dihydroxybenzoate + H+ + Nicotinamide adenine dinucleotide - reduced  (cytosol)
   Genes: WP_073609177.1

81. 2,3-dihydroxybenzoate adenylate synthase, EC 2.7.7.58
   2,3-Dihydroxybenzoate + ATP + H+ => (2,3-Dihydroxybenzoyl)adenylate + Diphosphate  (cytosol)

82. Enterochelin synthase
   3 (2,3-Dihydroxybenzoyl)adenylate + 3 L-seryl-AMP => 6 AMP + Enterochelin + 9 H+  (cytosol)

83. 1-hydroxy-2-methyl-2-(E)-butenyl 4-diphosphate reductase (ipdp), EC 1.17.1.2
   H+ + 1-hydroxy-2-methyl-2-(E)-butenyl 4-diphosphate + Nicotinamide adenine dinucleotide - reduced => H2O + Isopentenyl diphosphate + Nicotinamide adenine dinucleotide  (cytosol)
   Genes: WP_073607448.1

84. Lipoyl(octanoyl) transferase
   H+ + Octanoyl-ACP (n-C8:0ACP) => Acyl carrier protein + Octanoate (protein bound)  (cytosol)
   Genes: WP_073606454.1

85. Lipoate synthase
   [4Fe-4S] iron-sulfur cluster + 2 S-Adenosyl-L-methionine + H+ + Nicotinamide adenine dinucleotide + Octanoate (protein bound) => [2Fe-2S] iron-sulfur cluster + 2 5'-Deoxyadenosine + 2 Fe2+ + Lipoate (protein bound) + 2 L-Methionine + Nicotinamide adenine dinucleotide - reduced  (cytosol)
   Genes: WP_073607299.1

86. Biotin synthase
   [2Fe-2S] iron-sulfur cluster + S-Adenosyl-L-methionine + Dethiobiotin => [2Fe-1S] desulfurated iron-sulfur cluster + Biotin + 5'-Deoxyadenosine + H+ + L-Methionine  (cytosol)

87. ISC [2Fe-2S] regeneration
   [2Fe-1S] desulfurated iron-sulfur cluster + IscS with bound sulfur + IscU scaffold protein => 4 H+ + IscS sulfur acceptor protein + IscU with bound [2Fe-2S] cluster  (cytosol)
   Genes: WP_017299982.1 and WP_073608600.1

88. ISC Cysteine desulfuration
   L-Cysteine + IscS sulfur acceptor protein => L-Alanine + IscS with bound sulfur  (cytosol)
   Genes: WP_073608572.1 or WP_073608600.1

89. ISC [2Fe-2S] Synthesis II
   Flavin adenine dinucleotide reduced + 2 Fe2+ + 2 IscS with bound sulfur + IscU with bound [2Fe-2S] cluster => Flavin adenine dinucleotide oxidized + 6 H+ + 2 IscS sulfur acceptor protein + IscU with two bound [2Fe-2S] clusters  (cytosol)
   Genes: WP_017299982.1 and WP_073608600.1

90. ISC [4Fe-4S] Reduction
   Flavin adenine dinucleotide reduced + 2 H+ + IscU with two bound [2Fe-2S] clusters => Flavin adenine dinucleotide oxidized + IscU with bound [4Fe-4S] cluster  (cytosol)
   Genes: WP_017299982.1 and WP_073608600.1

91. ISC [4Fe-4S] Transfer
   4 H+ + IscU with bound [4Fe-4S] cluster => [4Fe-4S] iron-sulfur cluster + IscU scaffold protein  (cytosol)
   Genes: WP_017299982.1 and WP_073608600.1

92. ISC [2Fe-2S] Transfer
   4 H+ + IscU with bound [2Fe-2S] cluster => [2Fe-2S] iron-sulfur cluster + IscU scaffold protein  (cytosol)
   Genes: WP_017299982.1 and WP_073608600.1

93. SUF [2Fe-2S] regeneration
   [2Fe-1S] desulfurated iron-sulfur cluster + ATP + H2O + SufBCD scaffold complex + SufSE with bound sulfur => ADP + 5 H+ + Phosphate + SufBCD with bound [2Fe-2S] cluster + SufSE sulfur acceptor complex  (cytosol)
   Genes: (WP_073606828.1 and WP_073607726.1 and WP_073609227.1 and WP_073609228.1 and WP_073609229.1) or (WP_073606828.1 and WP_073608222.1 and WP_073609227.1 and WP_073609228.1 and WP_073609229.1)

94. SUF [2Fe-2S] Transfer
   4 H+ + SufBCD with bound [2Fe-2S] cluster => [2Fe-2S] iron-sulfur cluster + SufBCD scaffold complex  (cytosol)
   Genes: WP_073609227.1 and WP_073609228.1 and WP_073609229.1 and WP_084172858.1

95. SUF Cysteine desulfuration
   L-Cysteine + SufSE sulfur acceptor complex => L-Alanine + SufSE with bound sulfur  (cytosol)
   Genes: (WP_073606828.1 and WP_073607726.1) or (WP_073606828.1 and WP_073608222.1)

96. 5'-deoxyadenosine nuclosidase
   5'-Deoxyadenosine + H2O => 5'-deoxyribose + Adenine  (cytosol)

97. Ferrochelatase, EC 4.99.1.1
   Fe2+ + Protoporphyrin => 2 H+ + Protoheme  (cytosol)
   Genes: WP_073607204.1

98. 3-methyl-2-oxobutanoate hydroxymethyltransferase, EC 2.1.2.11
   3-Methyl-2-oxobutanoate + H2O + 5,10-Methylenetetrahydrofolate => 2-Dehydropantoate + 5,6,7,8-Tetrahydrofolate  (cytosol)
   Genes: WP_073608018.1

99. 2-dehydropantoate 2-reductase, EC 1.1.1.169
   2-Dehydropantoate + H+ + Nicotinamide adenine dinucleotide phosphate - reduced => Nicotinamide adenine dinucleotide phosphate + (R)-Pantoate  (cytosol)
   Genes: WP_073609460.1 or WP_073610330.1

100. NAD diphosphatase, EC 3.6.1.9
   H2O + Nicotinamide adenine dinucleotide => AMP + 2 H+ + NMN  (cytosol)
   Genes: WP_073611061.1

101. NMN nucleosidase, EC 3.2.2.14
   H2O + NMN => H+ + Nicotinamide + Alpha-D-Ribose 5-phosphate  (cytosol)

102. Nicotinamidase, EC 3.5.1.19
   H2O + Nicotinamide => Nicotinate + Ammonium  (cytosol)
   Genes: WP_073609283.1

103. Nicotinic acid mononucleotide pyrophosphorylase, EC 6.3.4.21
   ATP + H2O + Nicotinate + 5-Phospho-alpha-D-ribose 1-diphosphate => ADP + Nicotinate D-ribonucleotide + Phosphate + Diphosphate  (cytosol)
   Genes: WP_073609434.1

104. NAD kinase, EC 2.7.1.23
   ATP + Nicotinamide adenine dinucleotide => ADP + H+ + Nicotinamide adenine dinucleotide phosphate  (cytosol)
   Genes: WP_073606436.1 or WP_073607666.1

105. NAD nucleosidase, EC 3.5.1.-
   H2O + Nicotinamide adenine dinucleotide => ADPribose + H+ + Nicotinamide  (cytosol)

106. Phosphopantothenoylcysteine decarboxylase, EC 4.1.1.36
   N-((R)-4-Phosphopantothenoyl)-L-cysteine + H+ => CO2 + Pantetheine 4'-phosphate  (cytosol)
   Genes: WP_073610251.1

107. Pantetheine-phosphate adenylyltransferase, EC 2.7.7.3
   ATP + H+ + Pantetheine 4'-phosphate => Dephospho-CoA + Diphosphate  (cytosol)
   Genes: WP_073609951.1

108. Dephospho-CoA kinase, EC 2.7.1.24
   ATP + Dephospho-CoA => ADP + Coenzyme A + H+  (cytosol)
   Genes: WP_073610509.1

109. (L-seryl)adenylate synthase
   ATP + H+ + L-Serine <=> Diphosphate + L-seryl-AMP  (cytosol)
   Genes: WP_073610997.1

110. Coproporphyrinogen oxidase (O2 required), EC 1.3.3.3
   Coproporphyrinogen III + 2 H+ + O2 => 2 CO2 + 2 H2O + Protoporphyrinogen IX  (cytosol)
   Genes: WP_073607126.1 or WP_073609393.1

111. Protoporphyrinogen oxidase (aerobic), EC 1.3.3.4
   1.5 O2 + Protoporphyrinogen IX => 3 H2O + Protoporphyrin  (cytosol)
   Genes: WP_073607167.1 or WP_073609113.1

112. Glutamate-1-semialdehyde aminotransferase, EC 5.4.3.8
   L-Glutamate 1-semialdehyde <=> 5-Amino-4-oxopentanoate  (cytosol)
   Genes: WP_073608744.1

113. Porphobilinogen synthase, EC 4.2.1.24
   2 5-Amino-4-oxopentanoate => H+ + 2 H2O + Porphobilinogen  (cytosol)
   Genes: WP_073607661.1

114. Hydroxymethylbilane synthase, EC 4.3.1.8
   H2O + 4 Porphobilinogen => Hydroxymethylbilane + 4 Ammonium  (cytosol)
   Genes: WP_073607281.1

115. Uroporphyrinogen-III synthase, EC 4.2.1.75
   Hydroxymethylbilane => H2O + Uroporphyrinogen III  (cytosol)
   Genes: WP_073610508.1

116. Uroporphyrinogen decarboxylase (uroporphyrinogen III), EC 4.1.1.37
   4 H+ + Uroporphyrinogen III => 4 CO2 + Coproporphyrinogen III  (cytosol)
   Genes: WP_073606766.1

117. Glutamyl-tRNA reductase, EC 1.2.1.70
   L-Glutamyl-tRNA(Glu) + H+ + Nicotinamide adenine dinucleotide phosphate - reduced => L-Glutamate 1-semialdehyde + Nicotinamide adenine dinucleotide phosphate + TRNA (Glu)  (cytosol)
   Genes: WP_073607805.1

118. Glutamyl-tRNA synthetase, EC 6.1.1.24
   ATP + L-Glutamate + TRNA (Glu) => AMP + L-Glutamyl-tRNA(Glu) + Diphosphate  (cytosol)
   Genes: WP_073610195.1